Gut microbiome atlas model msp_1652: genome-scale metabolic model of unclassified Intestinimonas (metagenomic species pangenome msp_1652)
An automatically built model of a metagenomic species pangenome from the Human Gut Microbiome Atlas. It has no gene rules.

The model has 1128 reactions, 1182 metabolites and 0 genes. Metabolites by compartment: cytosol 1048, boundary 133, extracellularC 1.
The model file names no subsystems; reactions are grouped by the subsystem or pathway that their identifiers have in BiGG, VMH, KEGG or MetaCyc, so a group may be only a fragment of its pathway.

Subsystems (reactions, genes):
- Reactions with no subsystem: 287, 0
- Transport: 144, 0
- Exchange and demand reactions: 126, 0
- Purine metabolism: 55, 0
- Pyrimidine metabolism: 40, 0
- Fatty acid biosynthesis: 26, 0
- Arginine and proline metabolism: 17, 0
- Glycine, serine and threonine metabolism: 16, 0
- Aminoacyl-tRNA biosynthesis: 16, 0
- Porphyrin and chlorophyll metabolism: 15, 0
- Galactose metabolism: 15, 0
- Cysteine and methionine metabolism: 14, 0
- Glycolysis / Gluconeogenesis: 13, 0
- Amino sugar and nucleotide sugar metabolism: 13, 0
- Starch and sucrose metabolism: 12, 0
- Nicotinate and nicotinamide metabolism: 12, 0
- Alanine, aspartate and glutamate metabolism: 11, 0
- Phenylalanine, tyrosine and tryptophan biosynthesis: 11, 0
- Terpenoid backbone biosynthesis: 11, 0
- Fatty Acid Degradation: 10, 0
- Lysine biosynthesis: 10, 0
- Peptidoglycan biosynthesis: 10, 0
- Drug metabolism - other enzymes: 10, 0
- Pentose phosphate pathway: 9, 0
- Thiamine metabolism: 8, 0
- Glycerolipid metabolism: 8, 0
- Pantothenate and CoA biosynthesis: 7, 0
- Riboflavin metabolism: 7, 0
- Pyruvate metabolism: 7, 0
- Glyoxylate and dicarboxylate metabolism: 7, 0
- Propanoate metabolism: 7, 0
- One carbon pool by folate: 7, 0
- Valine, leucine and isoleucine biosynthesis: 7, 0
- Phenylalanine metabolism: 6, 0
- Glutathione metabolism: 6, 0
- Citrate cycle (TCA cycle): 6, 0
- Valine, leucine and isoleucine degradation: 6, 0
- Butanoate metabolism: 6, 0
- Phenylpropanoid biosynthesis: 6, 0
- Nitrogen metabolism: 5, 0
- Fatty acid elongation: 5, 0
- Taurine and hypotaurine metabolism: 4, 0
- Lysine degradation: 4, 0
- Methane metabolism: 4, 0
- Benzoate degradation: 4, 0
- Cyanoamino acid metabolism: 4, 0
- Selenocompound metabolism: 4, 0
- alpha-Linolenic acid metabolism: 4, 0
- Vitamin B6 metabolism: 3, 0
- D-Glutamine and D-glutamate metabolism: 3, 0
- Glycerophospholipid metabolism: 3, 0
- Histidine metabolism: 3, 0
- Sphingolipid metabolism: 3, 0
- Aminobenzoate degradation: 3, 0
- Nitrotoluene degradation: 3, 0
- Streptomycin biosynthesis: 2, 0
- Synthesis and degradation of ketone bodies: 2, 0
- Sulfur metabolism: 2, 0
- Ubiquinone and other terpenoid-quinone biosynthesis: 2, 0
- Carbon fixation in photosynthetic organisms: 2, 0
- Biotin metabolism: 2, 0
- Inositol phosphate metabolism: 2, 0
- Fructose and mannose metabolism: 2, 0
- Tyrosine metabolism: 2, 0
- Styrene degradation: 2, 0
- Butirosin and neomycin biosynthesis: 2, 0
- Naphthalene degradation: 2, 0
- adenosylcobalamin biosynthesis II (aerobic): 2, 0
- Lipoic acid metabolism: 2, 0
- Chloroalkane and chloroalkene degradation: 2, 0
- (aminomethyl)phosphonate degradation: 1, 0
- superoxide radicals degradation: 1, 0
- D-Alanine metabolism: 1, 0
- beta-Alanine metabolism: 1, 0
- sedoheptulose bisphosphate bypass: 1, 0
- L-lysine biosynthesis I: 1, 0
- C5-Branched dibasic acid metabolism: 1, 0
- Tryptophan metabolism: 1, 0
- arachidonate metabolites biosynthesis: 1, 0
- D-Arginine and D-ornithine metabolism: 1, 0
- Folate biosynthesis: 1, 0
- lactose degradation II: 1, 0
- acetyl-CoA fermentation to butanoate II: 1, 0
- Pentose and glucuronate interconversions: 1, 0
- Biosynthesis of ansamycins: 1, 0
- Bisphenol degradation: 1, 0
- oxalate degradation II: 1, 0
- long-chain fatty acid activation: 1, 0
- S-adenosyl-L-methionine cycle I: 1, 0
- Glycosphingolipid biosynthesis - ganglio series: 1, 0
- Penicillin and cephalosporin biosynthesis: 1, 0
- UREA CYCLE: 1, 0
- vancomycin resistance I: 1, 0
- Ascorbate and aldarate metabolism: 1, 0
- Biosynthesis of unsaturated fatty acids: 1, 0
- Tropane, piperidine and pyridine alkaloid biosynthesis: 1, 0
- Geraniol degradation: 1, 0
- enterobacterial common antigen biosynthesis: 1, 0
- superpathway of fatty acid biosynthesis II (plant): 1, 0
- superpathway of phospholipid biosynthesis I (bacteria): 1, 0
- fructoselysine and psicoselysine degradation: 1, 0
- Arachidonic acid metabolism: 1, 0
- sulfide oxidation III (persulfide dioxygenase): 1, 0
- ATP biosynthesis: 1, 0
- L-leucine degradation I: 1, 0

Biomass reaction Biomass_Bacteria: 54.613 H2O + 59.98 ATP + 0.001787 NAD + 4.5e-05 NADH + 0.000335 NADPH + 0.000112 NADP + 0.000168 CoA + 0.01128 NH3 + 0.000223 FAD + 0.000223 Pyridoxal phosphate + 0.000223 S-Adenosyl-L-methionine + 0.000279 Acetyl-CoA + 0.2557 L-Glutamate + 0.000223 Heme + 0.003008 Mn2+ + 0.5953 Glycine + 0.003008 Zn2+ + 0.4991 L-Alanine + 0.2091 GTP + 0.3334 L-Lysine + 0.2342 L-Aspartate + 0.000223 GSH + 0.00376 Sulfate + 0.2874 L-Arginine + 0.1298 CTP + 0.2557 L-Glutamine + 0.2097 L-Serine + 0.000223 TPP + 0.003008 Cu2+ + 0.1493 L-Methionine + 0.1401 UTP + 0.004512 Ca2+ + 0.05523 L-Tryptophan + 0.18 L-Phenylalanine + 0.134 L-Tyrosine + 3.1e-05 Malonyl-CoA + 9.8e-05 Succinyl-CoA + 0.08899 L-Cysteine + 0.000223 Tetrahydrofolate + 0.004512 Cl- + 0.4378 L-Leucine + 0.02481 dATP + 0.03327 Putrescine + 0.0921 L-Histidine + 0.000223 5-10-Methylenetetrahydrofolate + 0.2148 L-Proline + 0.2342 L-Asparagine + 0.003008 Co2+ + 0.4119 L-Valine + 0.2465 L-Threonine + 0.000223 10-Formyltetrahydrofolate + 0.000223 Chorismate + 0.000223 Riboflavin + 0.02561 dGTP + 0.007519 Mg + 0.006744 Spermidine + 0.2823 L-Isoleucine + 0.000223 5-Methyltetrahydrofolate + 0.02561 dCTP + 0.02481 TTP + 0.000223 Siroheme + 5.5e-05 Bactoprenyl diphosphate + 0.006767 Fe2+ + 0.006767 fe3 + 0.001345 two linked disacharide tripeptide murein units (uncrosslinked, middle of chain) + 0.000605 two disacharide linked murein units, tripeptide crosslinked tetrapeptide (A2pm->D-ala) (middle of chain) + 0.005381 two linked disacharide tetrapeptide murein units (uncrosslinked, middle of chain) + 0.005448 two disacharide linked murein units, tetrapeptide corsslinked tetrapeptide (A2pm->D-ala) (middle of chain) + 0.000673 three disacharide linked murein units (tetrapeptide crosslinked tetrapeptide (A2pm->D-ala) & tetrapeptide corsslinked tetrapeptide (A2pm->D-ala)) (middle of chain) => 59.81 ADP + 58.8062 Phosphate + 0.7498 PPi + 59.81 H+ + Biomass